Organism: Candidatus Saccharibacteria bacterium GW2011 GWC2 44 17, genome GCA_001029695.1 (Other_Bacteria); 8 of 12 orthologous groups of one pathway present.

- AtpA, FoF1-type ATP synthase, alpha subunit (COG0056; EC 7.1.2.2): UW38_C0001G0040 (AKM79911.1, 508 aa), UW38_C0001G0667 (AKM80512.1, 517 aa)
- AtpD, FoF1-type ATP synthase, beta subunit (COG0055; EC 7.1.2.2): UW38_C0001G0042 (AKM79913.1, 467 aa), UW38_C0001G0665 (AKM80510.1, 479 aa)
- AtpG, FoF1-type ATP synthase, gamma subunit (COG0224; EC 7.1.2.2): UW38_C0001G0041 (AKM79912.1, 290 aa), UW38_C0001G0666 (AKM80511.1, 288 aa)
- AtpH, FoF1-type ATP synthase, delta subunit (COG0712; EC 7.1.2.2): UW38_C0001G0039 (AKM79910.1, 129 aa)
- AtpC, FoF1-type ATP synthase, epsilon subunit (COG0355; EC 7.1.2.2): UW38_C0001G0043 (AKM79914.1, 138 aa), UW38_C0001G0664 (AKM80509.1, 103 aa)
- AtpB, FoF1-type ATP synthase, membrane subunit a (COG0356; EC 7.1.2.2): UW38_C0001G0036 (AKM79907.1, 276 aa)
- AtpF, FoF1-type ATP synthase, membrane subunit b or b' (COG0711; EC 7.1.2.2): UW38_C0001G0038 (AKM79909.1, 181 aa)
- AtpE, FoF1-type ATP synthase, membrane subunit c/Archaeal/vacuolar-type H+-ATPase, subunit K (COG0636; EC 7.1.2.2): UW38_C0001G0037 (AKM79908.1, 70 aa)
Not found in this genome: AtpI (COG3312), AtpZ (COG5336), Atp1 (COG5756), AtpR (COG5757)

Pathway or system: FoF1-type ATP synthase.
